A KEGG organism pathway
Organism: Brasilonema octagenarum (Prokaryotes > Bacteria > Cyanobacteriota > Brasilonema)
Genes are placed on KEGG's reference pathway by orthology. The organism may not use every step.
Only part of this genome's gene assignments is listed here.

Reactions:
  Selenate => Adenylyl selenate. ATP + Selenate <=> Diphosphate + Adenylyl selenate (R04929, EC 2.7.7.4). Catalysed by sulfate adenylyltransferase: sat (DP113_26380).
  Selenohomocysteine => L-Selenomethionine. Selenohomocysteine + 5-Methyltetrahydropteroyltri-L-glutamate <=> L-Selenomethionine + Tetrahydropteroyltri-L-glutamate (R09365, EC 2.1.1.13). Catalysed by 5-methyltetrahydrofolate--homocysteine methyltransferase: metH (DP113_31800).
  L-Selenomethionine => Selenomethionyl-tRNA(Met). ATP + L-Selenomethionine + tRNA(Met) <=> AMP + Diphosphate + Selenomethionyl-tRNA(Met) (R04773, EC 6.1.1.10). Catalysed by methionyl-tRNA synthetase: DP113_28295.

This pathway is Selenocompound metabolism - Brasilonema octagenarum.
KEGG pathway box00450
Class: Metabolism > Metabolism of other amino acids
